Pathway: Cysteine and methionine metabolism - Flavobacterium dauae
KEGG pathway fda00270
Organism: Flavobacterium dauae (Prokaryotes > Bacteria > Bacteroidota > Flavobacterium)
Derived from the reference map by orthology, which does not show that the pathway is active here.
Class: Metabolism > Amino acid metabolism

Methionine degradation (module M00035, complete in this genome)
Step 1: L-Methionine => S-Adenosyl-L-methionine. Orthophosphate + Diphosphate + S-Adenosyl-L-methionine <=> ATP + L-Methionine + H2O (R00177, EC 2.5.1.6). Catalysed by S-adenosylmethionine synthetase: metK (NU10_05435).
Step 2: S-Adenosyl-L-methionine => S-Adenosyl-L-homocysteine. S-Adenosyl-L-methionine + DNA cytosine <=> S-Adenosyl-L-homocysteine + 5-Methylcytosine in DNA (R04858, EC 2.1.1.37). Catalysed by DNA (cytosine-5)-methyltransferase 1: NU10_01080, NU10_02300, dcm (NU10_02875), dcm (NU10_10990).
Step 3: S-Adenosyl-L-homocysteine => L-Homocysteine. S-Adenosyl-L-homocysteine + H2O <=> Adenosine + L-Homocysteine (R00192, EC 3.13.2.1). Catalysed by adenosylhomocysteinase: ahcY (NU10_01705).
Step 4: L-Serine + L-Homocysteine => L-Cystathionine. L-Serine + L-Homocysteine <=> L-Cystathionine + H2O (R01290, EC 4.2.1.22). Catalysed by cystathionine beta-synthase: NU10_04905, NU10_12275.

Methionine biosynthesis, aspartate => homoserine => methionine (module M00017, partly present)
Step 1: L-Aspartate => 4-Phospho-L-aspartate. ATP + L-Aspartate <=> ADP + 4-Phospho-L-aspartate (R00480, EC 2.7.2.4). Catalysed by aspartate kinase: NU10_12505; bifunctional aspartokinase / homoserine dehydrogenase 1: thrA (NU10_10200).
Step 2: 4-Phospho-L-aspartate => L-Aspartate 4-semialdehyde. L-Aspartate 4-semialdehyde + Orthophosphate + NADP+ <=> 4-Phospho-L-aspartate + NADPH + H+ (R02291, EC 1.2.1.11). Catalysed by aspartate-semialdehyde dehydrogenase: NU10_03325.
Step 3: L-Aspartate 4-semialdehyde <=> L-Homoserine. L-Homoserine + NAD+ <=> L-Aspartate 4-semialdehyde + NADH + H+ (R01773, EC 1.1.1.3). Catalysed by bifunctional aspartokinase / homoserine dehydrogenase 1: thrA. Alternatively: L-Homoserine + NADP+ <=> L-Aspartate 4-semialdehyde + NADPH + H+ (R01775, EC 1.1.1.3). Catalysed by bifunctional aspartokinase / homoserine dehydrogenase 1: thrA.
Step 4: L-Homoserine <=> O-Succinyl-L-homoserine. Reaction R01777. No gene is listed for this step.
Step 5: O-Succinyl-L-homoserine => L-Cystathionine. Reaction R03260. No gene is listed for this step.
Step 6: From the product of step 3: L-Homoserine => O-Phospho-L-homoserine. Reaction R01771. No gene is listed for this step.
Step 7: O-Phospho-L-homoserine => L-Cystathionine. Reaction R13363. No gene is listed for this step.
Step 8: L-Cystathionine => L-Homocysteine. L-Cystathionine + H2O <=> L-Homocysteine + Ammonia + Pyruvate (R01286, EC 4.4.1.13). Catalysed by cysteine-S-conjugate beta-lyase: NU10_00810.
Step 9: L-Homocysteine => L-Methionine. 5-Methyltetrahydrofolate + L-Homocysteine <=> Tetrahydrofolate + L-Methionine (R00946, EC 2.1.1.13). Catalysed by 5-methyltetrahydrofolate--homocysteine methyltransferase: metH (NU10_10210).

Further reactions
- S-Adenosyl-L-methionine => S-Adenosylmethioninamine. S-Adenosyl-L-methionine + H+ <=> S-Adenosylmethioninamine + CO2 (R00178, EC 4.1.1.50). Catalysed by S-adenosylmethionine decarboxylase: NU10_10440.
- S-Adenosylmethioninamine => 5'-Methylthioadenosine. S-Adenosylmethioninamine + Putrescine <=> 5'-Methylthioadenosine + Spermidine (R01920, EC 2.5.1.16). Catalysed by spermidine synthase: NU10_10455.
- L-Methionine => Methanethiol. L-Methionine + H2O <=> Methanethiol + Ammonia + 2-Oxobutanoate (R00654, EC 4.4.1.11). Catalysed by methionine-gamma-lyase: NU10_07360.
- Methanethiol => L-Methionine. O-Acetyl-L-homoserine + Methanethiol <=> L-Methionine + Acetate (R00651, EC 2.5.1.49). Catalysed by O-acetylhomoserine (thiol)-lyase: NU10_10190.
- O-Acetyl-L-homoserine => L-Homocysteine. O-Acetyl-L-homoserine + Hydrogen sulfide <=> L-Homocysteine + Acetate (R01287, EC 2.5.1.49). Catalysed by O-acetylhomoserine (thiol)-lyase: NU10_10190.
- O-Acetyl-L-homoserine => L-Homocysteine. O-Acetyl-L-homoserine + Thiosulfate + Thioredoxin + H+ <=> L-Homocysteine + Sulfite + Thioredoxin disulfide + Acetate (R02026). Catalysed by O-acetylhomoserine (thiol)-lyase: NU10_10190.
- 2-Oxobutanoate <=> (S)-2-Aminobutanoate. (S)-2-Aminobutanoate + 2-Oxoglutarate <=> 2-Oxobutanoate + L-Glutamate (R10991, EC 2.6.1.42). Catalysed by branched-chain amino acid aminotransferase: NU10_05520, NU10_09130.
- O-Succinyl-L-homoserine => L-Homocysteine. O-Succinyl-L-homoserine + Hydrogen sulfide <=> L-Homocysteine + Succinate (R01288, EC 2.5.1.-). Catalysed by O-succinylhomoserine sulfhydrylase: NU10_10205.
- L-Cysteine <=> Pyruvate. L-Cysteine + H2O <=> Hydrogen sulfide + Pyruvate + Ammonia (R00782, EC 4.4.1.13). Catalysed by cysteine-S-conjugate beta-lyase: NU10_00810.
- 3-Sulfino-L-alanine => 3-Sulfinylpyruvate. 3-Sulfino-L-alanine + 2-Oxoglutarate <=> 3-Sulfinylpyruvate + L-Glutamate (R02619, EC 2.6.1.1). Catalysed by aspartate aminotransferase: NU10_05195, NU10_06290.
- L-Cysteine <=> Mercaptopyruvate. L-Cysteine + 2-Oxoglutarate <=> Mercaptopyruvate + Glutamate (R00896, EC 2.6.1.1). Catalysed by aspartate aminotransferase: NU10_05195, NU10_06290.
- L-Cysteate <=> 3-Sulfopyruvate. L-Cysteate + 2-Oxoglutarate <=> 3-Sulfopyruvate + L-Glutamate (R02433, EC 2.6.1.1). Catalysed by aspartate aminotransferase: NU10_05195, NU10_06290.
- L-Cystine => Thiocysteine. L-Cystine + H2O <=> Pyruvate + Ammonia + Thiocysteine (R02408, EC 4.4.1.13). Catalysed by cysteine-S-conjugate beta-lyase: NU10_00810.
- L-Serine => Dehydroalanine. L-Serine <=> Dehydroalanine + H2O (R00590, EC 4.3.1.17). Catalysed by L-serine dehydratase: NU10_08010.
- O-Phospho-L-serine <=> 3-Phosphonooxypyruvate. O-Phospho-L-serine + 2-Oxoglutarate <=> 3-Phosphonooxypyruvate + L-Glutamate (R04173, EC 2.6.1.52). Catalysed by phosphoserine aminotransferase: serC (NU10_06810).
- 3-Phosphonooxypyruvate <=> 3-Phospho-D-glycerate. 3-Phospho-D-glycerate + NAD+ <=> 3-Phosphonooxypyruvate + NADH + H+ (R01513, EC 1.1.1.95). Catalysed by D-3-phosphoglycerate dehydrogenase / 2-oxoglutarate reductase: NU10_01280.
- L-Methionine S-oxide => L-Methionine. L-Methionine + Thioredoxin disulfide + H2O <=> L-Methionine S-oxide + Thioredoxin (R02025, EC 1.8.4.14). Catalysed by L-methionine (R)-S-oxide reductase: NU10_01750.

Modules complete in this genome
- Methionine degradation (M00035)
